Organism: Spirodela polyrhiza
Source: MapMan bin assignment (PLAZA 5.0)

Mitochondrial dicarboxylate transporter (1):
Spipo2G0065600

ATP-dependent lyase heterodimer (2):
Spipo3G0069800, Spipo6G0019800

Cytosolic NAD-dependent malate dehydrogenase (2):
Spipo16G0053000, Spipo11G0064500

Cytosolic NADP-dependent malic enzyme (2):
Spipo21G0034900, Spipo8G0040800

MPC pyruvate carrier complex (2):
Spipo12G0002700, Spipo5G0072500

MapMan bin: Lipid metabolism > fatty acid biosynthesis > citrate shuttle
Identifier: 5.1.1
Parent bin: Lipid metabolism > fatty acid biosynthesis
Child terms with annotated genes: Lipid metabolism > fatty acid biosynthesis > citrate shuttle > mitochondrial dicarboxylate transporter (1); Lipid metabolism > fatty acid biosynthesis > citrate shuttle > ATP-dependent citrate lyase heterodimer (2); Lipid metabolism > fatty acid biosynthesis > citrate shuttle > cytosolic NAD-dependent malate dehydrogenase (2); Lipid metabolism > fatty acid biosynthesis > citrate shuttle > cytosolic NADP-dependent malic enzyme (2); Lipid metabolism > fatty acid biosynthesis > citrate shuttle > MPC pyruvate carrier complex (2)
